Coenzyme metabolism > coenzyme A biosynthesis
Lotus japonicus, MapMan bin assignment (PLAZA 5.0)

Identifier: 7.4
Parent bin: Coenzyme metabolism
Child terms with annotated genes: Coenzyme metabolism > coenzyme A biosynthesis > pantothenate biosynthesis (4); Coenzyme metabolism > coenzyme A biosynthesis > pantothenate kinase (3); Coenzyme metabolism > coenzyme A biosynthesis > phosphopantothenoylcysteine synthetase (1); Coenzyme metabolism > coenzyme A biosynthesis > phosphopantothenoylcysteine decarboxylase (2); Coenzyme metabolism > coenzyme A biosynthesis > phosphopantetheine adenylyl transferase (1); Coenzyme metabolism > coenzyme A biosynthesis > dephospho-coenzyme A kinase (1)

Coenzyme metabolism > coenzyme A biosynthesis > pantothenate biosynthesis (4):
Lj1g0018515, Lj1g0027864, Lj5g0009706, Lj6g0001313

Coenzyme metabolism > coenzyme A biosynthesis > pantothenate kinase (3):
- Lj1g0023141
- Lj4g0026619
- Lj4g0014432

Coenzyme metabolism > coenzyme A biosynthesis > phosphopantothenoylcysteine synthetase (1):
- Lj1g0002951

Coenzyme metabolism > coenzyme A biosynthesis > phosphopantothenoylcysteine decarboxylase (2):
Lj1g0011280 Lj1g0020531

Coenzyme metabolism > coenzyme A biosynthesis > phosphopantetheine adenylyl transferase (1):
Lj2g0001027

Coenzyme metabolism > coenzyme A biosynthesis > dephospho-coenzyme A kinase (1):
Lj1g0017340
